KDO(2)-lipid A biosynthesis in Altererythrobacter xiamenensis

Class: Glycolipid biosynthesis. Proteins placed by automatic annotation (unreviewed entries).

Other members. Genes: acpP (SAMN06297468_2373, A0A1Y6FM71)
